Path2Models BMID000000141627: Pantothenate and CoA biosynthesis
Organism: Anopheles gambiae str. PEST
17 reactions and 23 genes.
The model assigns no subsystems; reactions are grouped by the KEGG pathway of their KEGG reaction, so a group may be only a fragment of its pathway. Arrows are two-way because the pipeline did not curate directions.

- H(+) + uracil + NADPH <-> NADP(+) + 5,6-dihydrouracil in the intracellular. 5,6-Dihydrouracil:NADP+ oxidoreductase (EC 1.3.1.1, 1.3.1.2), encoded by AgaP_AGAP001021 or MetaCyc_GDCH_19688_MONOMER. KEGG R00978.
- H2O + 5,6-dihydrouracil <-> H(+) + N-carbamoyl-beta-alaninate in the intracellular. 5,6-Dihydrouracil amidohydrolase (EC 3.5.2.2), encoded by AgaP_AGAP003124 or MetaCyc_GDCH_27978_MONOMER. KEGG R02269.
- 2 H(+) + H2O + N-carbamoyl-beta-alaninate <-> CO(2) + beta-alanine zwitterion + NH4(+) in the intracellular. N-Carbamoyl-beta-alanine amidohydrolase (EC 3.5.1.6), encoded by AgaP_AGAP010229 or MetaCyc_GDCH_23142_MONOMER. KEGG R00905.
- H(+) + L-aspartate(1-) <-> CO(2) + beta-alanine zwitterion in the intracellular. L-aspartate 1-carboxy-lyase (beta-alanine-forming) (EC 4.1.1.11, 4.1.1.15), encoded by AgaP_AGAP005866 or AgaP_AGAP008904. KEGG R00489.
- H(+) + N-[(R)-4-phosphonatopantothenoyl]-L-cysteinate <-> CO(2) + D-pantetheine 4'-phosphate in the intracellular. N-[(R)-4'-Phosphopantothenoyl]-L-cysteine carboxy-lyase (EC 4.1.1.36), encoded by AgaP_AGAP011994 or MetaCyc_GDCH_24950_MONOMER. KEGG R03269.
- H(+) + D-pantetheine 4'-phosphate + ADP <-> pantetheine + ATP in the intracellular. ATP:pantothenate 4'-phosphotransferase (EC 2.7.1.33, 2.7.1.34), encoded by AgaP_AGAP010073 or AgaP_AGAP011715. KEGG R02971.
- H(+) + ATP + D-pantetheine 4'-phosphate <-> diphosphate(3-) + 3'-dephospho-CoA(2-) in the intracellular. ATP:pantetheine-4'-phosphate adenylyltransferase (EC 2.7.7.3), encoded by AgaP_AGAP005460 or MetaCyc_GDCH_30892_MONOMER. KEGG R03035.
- H(+) + CoA + ADP <-> ATP + 3'-dephospho-CoA(2-) in the intracellular. ATP:dephospho-CoA 3'-phosphotransferase (EC 2.7.1.24), encoded by AgaP_AGAP005460 or MetaCyc_GDCH_29626_MONOMER or MetaCyc_GDCH_30892_MONOMER. KEGG R00130.
- H2O + 3'-dephospho-CoA(2-) <-> 2 H(+) + AMP + D-pantetheine 4'-phosphate in the intracellular. Dephospho-CoA nucleotidohydrolase (EC 3.6.1.9), encoded by AgaP_AGAP005460. KEGG R03036.
- H2O + holo-[acyl-carrier protein] <-> apo-[acyl-carrier protein] + D-pantetheine 4'-phosphate in the intracellular. [Acyl-carrier-protein] 4'-pantetheine-phosphohydrolase (EC 3.1.4.14), no gene assigned. KEGG R01623.
- CoA + apo-[acyl-carrier protein] <-> adenosine 3',5'-bisphosphate + holo-[acyl-carrier protein] in the intracellular. CoA:apo-[acyl-carrier-protein] pantetheinephosphotransferase (EC 2.7.8.-, 2.7.8.7), encoded by AgaP_AGAP007546 or MetaCyc_GDCH_33247_MONOMER. KEGG R01625.
- H(+) + diphosphate(3-) + AMP + N-[(R)-4-phosphonatopantothenoyl]-L-cysteinate <-> ATP + (R)-4'-phosphopantothenate + L-cysteine zwitterion in the intracellular. (R)-4'-Phosphopantothenate:L-cysteine ligase (EC 6.3.2.5), encoded by AgaP_AGAP004311. KEGG R04230.
- (R)-4'-phosphopantothenate + L-cysteine zwitterion + CTP(3-) <-> H(+) + diphosphate(3-) + CMP + N-[(R)-4-phosphonatopantothenoyl]-L-cysteinate in the intracellular. (R)-4'-Phosphopantothenate:L-cysteine ligase (EC 6.3.2.5), encoded by AgaP_AGAP004311 or MetaCyc_GDCH_29497_MONOMER. KEGG R04231.
- H(+) + N-[(R)-4-phosphonatopantothenoyl]-L-cysteinate + ADP <-> ATP + N-[(R)-pantothenoyl]-L-cysteinate in the intracellular. ATP:pantothenate 4'-phosphotransferase (EC 2.7.1.33), encoded by AgaP_AGAP010073 or AgaP_AGAP011715. KEGG R04391.
- H(+) + (R)-4'-phosphopantothenate + ADP <-> ATP + (R)-pantothenate in the intracellular. ATP:pantothenate 4'-phosphotransferase (EC 2.7.1.33), encoded by AgaP_AGAP010073 or AgaP_AGAP011715 or MetaCyc_GDCH_22944_MONOMER or MetaCyc_GDCH_24669_MONOMER. KEGG R03018.
- H(+) + NADH(2-) + uracil <-> 5,6-dihydrouracil + NAD(+) in the intracellular. 5,6-Dihydrouracil:NAD+ oxidoreductase (EC 1.3.1.1), encoded by AgaP_AGAP001021. KEGG R00977.
- 3-methyl-2-oxobutanoate + L-glutamate <-> L-valine zwitterion + 2-oxoglutarate in the intracellular. L-Valine:2-oxoglutarate aminotransferase (EC 2.6.1.42, 2.6.1.6), encoded by AgaP_AGAP000011 or MetaCyc_GDCH_18508_MONOMER. KEGG R01214.